Sulfur metabolism in Escherichia coli 536A
Subsystem of AGORA2 Escherichia coli 536A, a genome-scale metabolic model of Escherichia coli 536A, version 2.01. It holds 7 reactions and 9 genes.

- ATP + GTP + H2O + sulfate => 5-adenylyl sulfate(2-) + GDP + phosphate + Diphosphate in the cytosol. Sulfate adenyltransferase (EC 2.7.7.4), encoded by Escherichia_coli_536A__.RAST.CDS.2845 and Escherichia_coli_536A__.RAST.CDS.2844.
- 2-Oxoglutarate + O2 + Taurine => Aminoacetaldehyde + CO2 + H+ + Sulfite + Succinate in the cytosol. Taurine dioxygenase (EC 1.14.11.17), encoded by Escherichia_coli_536A__.RAST.CDS.3512.
- 5 H+ + 3 NADPH + Sulfite => 3 H2O + Hydrogen sulfide + 3 NADP+ in the cytosol. sulfite reductase (NADPH2) (EC 1.8.1.2), encoded by 562.374.3926_15.peg or 562.374.3927_14.peg.
- hydrogen cyanide + thiosulfate(2-) <=> H+ + Sulfite + thiocyanate in the cytosol. Thiosulfate Sulfurtransferase (EC 2.8.1.1), encoded by Escherichia_coli_536A__.RAST.CDS.3758.
- Reduced FMN + O2 + Taurine => Aminoacetaldehyde + FMN + H2O + H+ + Sulfite in the cytosol. FMN-dependent monooxygenase taurine, encoded by Escherichia_coli_536A__.RAST.CDS.1535.
- H2O + Phosphoadenosine phosphosulfate + Reduced thioredoxin => AMP + 2 H+ + phosphate + Sulfite + Oxidized thioredoxin in the cytosol. AMP,sulfite:thioredoxin-disulfide oxidoreductase(adenosine-5-phosphosulfate-forming) (EC 1.8.4.10), encoded by Escherichia_coli_536A__.RAST.CDS.2829 and unknown gene.
- H+ + NADPH + Oxidized thioredoxin <=> NADP+ + Reduced thioredoxin in the cytosol. Thioredoxin reductase (EC 1.8.1.9), encoded by Escherichia_coli_536A__.RAST.CDS.4557.